Organism: Staphylococcus aureus sub aureus N315, genome GCF_000009645.1 (Bacilli); 11 of 14 orthologous groups of one pathway present.

- GlnS, Glutamyl-tRNA synthetase (COG0008; EC 6.1.1.17): SA_RS02860 (WP_001283792.1, 484 aa)
- HemA, Glutamyl-tRNA reductase (COG0373; EC 1.2.1.70): SA_RS08420 (WP_000545451.1, 448 aa)
- HemL, Glutamate-1-semialdehyde aminotransferase (COG0001; EC 5.4.3.8): SA_RS08395 (WP_001270865.1, 428 aa), SA_RS09645 (WP_001011595.1, 429 aa)
- HemB, Delta-aminolevulinic acid dehydratase (porphobilinogen synthase) (COG0113; EC 4.2.1.24): SA_RS08400 (WP_000667126.1, 324 aa)
- HemC, Porphobilinogen deaminase (COG0181; EC 2.5.1.61): SA_RS08410 (WP_001230232.1, 308 aa)
- HemD, Uroporphyrinogen-III synthase (COG1587; EC 4.2.1.75): SA_RS08405 (WP_000805951.1, 222 aa)
- HemE, Uroporphyrinogen-III decarboxylase (COG0407; EC 4.1.1.37): SA_RS09335 (WP_000233526.1, 345 aa)
- HemN, Coproporphyrinogen III oxidase, SAM-dependent (COG0635; EC 1.3.98.3): SA_RS07970 (WP_000218103.1, 374 aa)
- HemY, Protoporphyrinogen IX oxidase (COG1232; EC 1.3.3.4): SA_RS09325 (WP_000167542.1, 466 aa)
- HemH, Protoheme ferro-lyase (ferrochelatase) (COG0276; EC 4.99.1.1): SA_RS09330 (WP_000162881.1, 307 aa)
- CysG2, Siroheme synthase (precorrin-2 oxidase/ferrochelatase domain) (COG1648; EC 1.3.1.76): SA_RS13815 (WP_001057052.1, 201 aa)
Not found in this genome: HemF (COG0408), FldA (COG0716), HemJ (COG1981)

Pathway or system: Heme biosynthesis.
